Chorismate biosynthesis in Blastobotrys ciferrii

Class: Metabolic intermediate biosynthesis. Proteins placed by automatic annotation (unreviewed entries).

Sub-pathway: chorismate from D-erythrose 4-phosphate and phosphoenolpyruvate
Step 1 of 7: 3-deoxy-7-phosphoheptulonate synthase (EC 2.5.1.54). Genes: TRICI_006817 (A0A642UCW4)
  D-erythrose 4-phosphate + phosphoenolpyruvate + H2O = 7-phospho-2-dehydro-3-deoxy-D-arabino-heptonate + phosphate [RHEA:14717]
Step 6 of 7: 3-phosphoshikimate 1-carboxyvinyltransferase (EC 2.5.1.19); 3-dehydroquinate synthase (EC 4.2.3.4); 3-dehydroquinate dehydratase (EC 4.2.1.10); shikimate dehydrogenase (NADP(+)) (EC 1.1.1.25); shikimate kinase (EC 2.7.1.71). Genes: TRICI_004448 (A0A642V2C9)
  3-phosphoshikimate + phosphoenolpyruvate = 5-O-(1-carboxyvinyl)-3-phosphoshikimate + phosphate [RHEA:21256]
  7-phospho-2-dehydro-3-deoxy-D-arabino-heptonate = 3-dehydroquinate + phosphate [RHEA:21968]
  3-dehydroquinate = 3-dehydroshikimate + H2O [RHEA:21096]
  shikimate + NADP(+) = 3-dehydroshikimate + NADPH + H(+) [RHEA:17737]
  shikimate + ATP = 3-phosphoshikimate + ADP + H(+) [RHEA:13121]
Step 7 of 7: chorismate synthase (EC 4.2.3.5). Genes: TRICI_005862 (A0A642UQL7)
  5-O-(1-carboxyvinyl)-3-phosphoshikimate = chorismate + phosphate [RHEA:21020]
